Organism: Mus musculus (translated from human by orthology)
Evidence: text mining, prediction, high-throughput screens or automatic expansion of pathway diagrams; not curated as such by hand

Text-mined or predicted regulation:
- Transcription factors without a cited paper, each regulates transcription of [this gene product]: Cebpa [JASPAR, PAZAR, DoRothEA confidence C]; Ctcf, Foxa1, Foxp1, Stat1 [PAZAR, DoRothEA confidence D]; Ep300, Jund [ENCODE-proximal]; Prdm1 [ARACNe-GTEx, ENCODE-proximal, ReMap, DoRothEA confidence C]

Target: Olr1
Identifier: Q9EQ09
Protein name: Oxidized low-density lipoprotein receptor 1